Glycolysis in Burkholderia paludis

Class: Carbohydrate degradation. Proteins placed by automatic annotation (unreviewed entries).

Sub-pathway: D-glyceraldehyde 3-phosphate and glycerone phosphate from D-glucose
Step 2 of 4: glucose-6-phosphate isomerase (EC 5.3.1.9). Genes: pgi (BPA30113_07494, A0A6J5FA59)
  alpha-D-glucose 6-phosphate = beta-D-fructose 6-phosphate [RHEA:11816]
Step 4 of 4: fructose-bisphosphate aldolase (EC 4.1.2.13). Genes: BPA30113_01959 (A0A6J5F522)
  beta-D-fructose 1,6-bisphosphate = D-glyceraldehyde 3-phosphate + dihydroxyacetone phosphate [RHEA:14729]

Sub-pathway: D-glyceraldehyde 3-phosphate from glycerone phosphate
Step 1 of 1: triose-phosphate isomerase (EC 5.3.1.1). Genes: tpiA (BPA30113_05945, A0A6J5EYC4)
  D-glyceraldehyde 3-phosphate = dihydroxyacetone phosphate [RHEA:18585]

Sub-pathway: pyruvate from D-glyceraldehyde 3-phosphate
Step 2 of 5: phosphoglycerate kinase (EC 2.7.2.3). Genes: pgk (BPA30113_01961, A0A6J5F1Z5)
  (2R)-3-phosphoglycerate + ATP = (2R)-3-phospho-glyceroyl phosphate + ADP [RHEA:14801]
Step 3 of 5: phosphoglycerate mutase (2,3-diphosphoglycerate-dependent) (EC 5.4.2.11); phosphoglycerate mutase (2,3-diphosphoglycerate-independent) (EC 5.4.2.12). Genes: gpmA (BPA30113_03172, A0A6J5E9A7)
  (2R)-2-phosphoglycerate = (2R)-3-phosphoglycerate [RHEA:15901]
Step 4 of 5: phosphopyruvate hydratase (EC 4.2.1.11). Genes: eno (BPA30113_04196, A0A6J5EIB0)
  (2R)-2-phosphoglycerate = phosphoenolpyruvate + H2O [RHEA:10164]
Step 5 of 5: pyruvate kinase (EC 2.7.1.40). Genes: BPA30113_01960 (A0A6J5F222)
  pyruvate + ATP = phosphoenolpyruvate + ADP + H(+) [RHEA:18157]
